Pathway: Tyrosine metabolism - Luteolibacter luteus
KEGG pathway luo00350
Organism: Luteolibacter luteus (Prokaryotes > Bacteria > Verrucomicrobiota > Luteolibacter)
Genes are placed on KEGG's reference pathway by orthology. The organism may not use every step.
Class: Metabolism > Amino acid metabolism

Reactions
* L-Tyrosine <=> 3-(4-Hydroxyphenyl)pyruvate. L-Tyrosine + 2-Oxoglutarate <=> 3-(4-Hydroxyphenyl)pyruvate + L-Glutamate (R00734, EC 2.6.1.1, 2.6.1.9). Catalysed by aspartate aminotransferase: HHL09_09495; histidinol-phosphate aminotransferase: HHL09_25995.
* L-Tyrosine => 3,4-Dihydroxy-L-phenylalanine. L-Tyrosine + Oxygen <=> 3,4-Dihydroxy-L-phenylalanine + H2O (R00731, EC 1.14.18.1). Catalysed by tyrosinase: HHL09_03665.
* 3,4-Dihydroxyphenylacetaldehyde => 3,4-Dihydroxyphenylacetate. 3,4-Dihydroxyphenylacetaldehyde + NAD+ + H2O <=> 3,4-Dihydroxyphenylacetate + NADH + H+ (R03300, EC 1.2.1.39). Catalysed by phenylacetaldehyde dehydrogenase: HHL09_10800.
* 5,6-Dihydroxyindole => Indole-5,6-quinone. 2 5,6-Dihydroxyindole + Oxygen <=> 2 Indole-5,6-quinone + 2 H2O (R04884, EC 1.14.18.1). Catalysed by tyrosinase: HHL09_03665.
* 4-Hydroxyphenylacetaldehyde <=> 4-Hydroxyphenylacetate. 4-Hydroxyphenylacetaldehyde + NAD+ + H2O <=> 4-Hydroxyphenylacetate + NADH + H+ (R02695, EC 1.2.1.39). Catalysed by phenylacetaldehyde dehydrogenase: HHL09_10800.
* L-Tyrosine => Dopaquinone. 3,4-Dihydroxy-L-phenylalanine + L-Tyrosine + Oxygen <=> Dopaquinone + 3,4-Dihydroxy-L-phenylalanine + H2O (R02078, EC 1.14.18.1). Catalysed by tyrosinase: HHL09_03665.
* Succinate semialdehyde => Succinate. Succinate semialdehyde + NAD+ + H2O <=> Succinate + NADH + H+ (R00713, EC 1.2.1.16). Catalysed by succinate-semialdehyde dehydrogenase / glutarate-semialdehyde dehydrogenase: HHL09_11605.
* Succinate semialdehyde => Succinate. Succinate semialdehyde + NADP+ + H2O <=> Succinate + NADPH + H+ (R00714, EC 1.2.1.16, 1.2.1.79). Catalysed by succinate-semialdehyde dehydrogenase / glutarate-semialdehyde dehydrogenase: HHL09_11605.
* 3,4-Dihydroxyphenylethyleneglycol <=> 3,4-Dihydroxymandelaldehyde. 3,4-Dihydroxyphenylethyleneglycol + NAD+ <=> 3,4-Dihydroxymandelaldehyde + NADH + H+ (R04880, EC 1.1.1.1). Catalysed by alcohol dehydrogenase, propanol-preferring: HHL09_18995.
